Phenylalanine metabolism in Oribacterium sinus F0268
Subsystem of AGORA2 Oribacterium sinus F0268, a genome-scale metabolic model of Oribacterium sinus F0268, version 2.01. It holds 11 reactions and 11 genes.
Reactions are grouped by the subsystem they have in other AGORA2 strains.

1. 3-deoxy-D-arabino-heptulosonate 7-phosphate synthetase, EC 4.1.2.15
   D-Erythrose 4-phosphate + H2O + Phosphoenolpyruvate -> 2-Dehydro-3-deoxy-D-arabino-heptonate 7-phosphate + phosphate  (cytoplasm)
   Genes: g.2530.peg.2285 and unknown genes

2. 3-dehydroquinate synthase, EC 4.2.3.4
   2-Dehydro-3-deoxy-D-arabino-heptonate 7-phosphate -> 3-Dehydroquinate + phosphate  (cytoplasm)
   Genes: g.2530.peg.1046

3. 3-dehydroquinate dehydratase, irreversible, EC 4.2.1.10
   3-Dehydroquinate -> 3-Dehydroshikimate + H2O  (cytoplasm)
   Genes: g.2530.peg.1401

4. shikimate dehydrogenase, EC 1.1.1.25
   3-Dehydroshikimate + H+ + NADPH <-> NADP+ + Shikimate  (cytoplasm)
   Genes: g.2530.peg.2245

5. shikimate kinase, EC 2.7.1.71
   ATP + Shikimate -> ADP + H+ + Shikimate 5-phosphate  (cytoplasm)
   Genes: 585501.3.1036_1.peg or 585501.3.1986.peg

6. 3-phosphoshikimate 1-carboxyvinyltransferase, EC 2.5.1.19
   Phosphoenolpyruvate + Shikimate 5-phosphate <-> 5-O-(1-Carboxyvinyl)-3-phosphoshikimate + phosphate  (cytoplasm)
   Genes: 585501.3.86.peg

7. chorismate synthase, EC 4.2.3.5
   5-O-(1-Carboxyvinyl)-3-phosphoshikimate -> chorismate + phosphate  (cytoplasm)
   Genes: 585501.3.2233_9.peg

8. chorismate mutase, EC 5.4.99.5
   chorismate -> Prephenate  (cytoplasm)
   Genes: 585501.3.23_10_13.peg

9. L-arogenate:2-oxoglutarate aminotransferase, EC 2.6.1.57
   L-Arogenate + Oxaloacetate <-> L-aspartate + Prephenate  (cytoplasm)
   Genes: 585501.3.1400_21.peg or 585501.3.2204_16_21.peg or 585501.3.2204_16_21.peg

10. prephenate dehydratase, EC 4.2.1.51
   H+ + Prephenate -> CO2 + H2O + keto-phenylpyruvate  (cytoplasm)
   Genes: 585501.3.23_10_13.peg

11. Phenylalanine Transaminase, EC 2.6.1.1, 2.6.1.42, 2.6.1.5, 2.6.1.57, 2.6.1.58, 2.6.1.9
   2-Oxoglutarate + L-phenylalanine <-> L-glutamate + keto-phenylpyruvate  (cytoplasm)
   Genes: 585501.3.1400_21.peg or 585501.3.2204_16_21.peg or 585501.3.2204_16_21.peg